Organism: Auraticoccus cholistanensis. Proteins placed by automatic annotation (unreviewed entries).

Sub-pathway: FAD from FMN
Step 1 of 1: FAD synthase (EC 2.7.7.2); riboflavin kinase (EC 2.7.1.26). Genes: GC722_14075 (A0A6A9UYT3)
  FMN + ATP + H(+) = FAD + diphosphate [RHEA:17237]
  riboflavin + ATP = FMN + ADP + H(+) [RHEA:14357]

Pathway: FAD biosynthesis (cofactor biosynthesis) in Auraticoccus cholistanensis.
